Organism: Marinithermus hydrothermalis DSM 14884, genome GCF_000195335.1 (Deinococcota); 2 of 2 orthologous groups of one pathway present.

- AdhE, Succinate-semialdehyde dehydrogenase (COG1012; EC 1.2.1.16): MARKY_RS04600 (WP_013703710.1, 541 aa), MARKY_RS04695 (WP_013703727.1, 476 aa), MARKY_RS06285 (WP_013704042.1, 533 aa), MARKY_RS06325 (WP_013704050.1, 506 aa), MARKY_RS06405 (WP_013704066.1, 482 aa), MARKY_RS10770 (WP_013704908.1, 517 aa)
- PutA, Proline dehydrogenase (COG0506; EC 1.5.5.2): MARKY_RS10775 (WP_013704909.1, 307 aa)

Pathway or system: Proline degradation.
